L-serine biosynthesis in Leptospira noumeaensis

Class: Amino-acid biosynthesis. Proteins placed by automatic annotation (unreviewed entries).

Sub-pathway: L-serine from 3-phospho-D-glycerate
Step 1 of 3: phosphoglycerate dehydrogenase (EC 1.1.1.95); 2-oxoglutarate reductase (EC 1.1.1.399). Genes: EHQ24_17360 (A0A4R9I102)
  (2R)-3-phosphoglycerate + NAD(+) = 3-phosphooxypyruvate + NADH + H(+) [RHEA:12641]
  (R)-2-hydroxyglutarate + NAD(+) = 2-oxoglutarate + NADH + H(+) [RHEA:49612]
Step 2 of 3: phosphoserine transaminase (EC 2.6.1.52). Genes: serC (EHQ24_01035, A0A4R9IHD3)
  O-phospho-L-serine + 2-oxoglutarate = 3-phosphooxypyruvate + L-glutamate [RHEA:14329]
  4-(phosphooxy)-L-threonine + 2-oxoglutarate = (R)-3-hydroxy-2-oxo-4-phosphooxybutanoate + L-glutamate [RHEA:16573]
Step 3 of 3: phosphoserine phosphatase (EC 3.1.3.3). Genes: serB (EHQ24_01875, A0A4R9IHW7)
  O-phospho-D-serine + H2O = D-serine + phosphate [RHEA:24873]
  O-phospho-L-serine + H2O = L-serine + phosphate [RHEA:21208]
